# Protein modification > targeting peptide maturation > plastid > carboxy-terminal processing peptidase (CtpA)

Organism: Lolium perenne
Source: MapMan bin assignment (PLAZA 5.0)

Genes assigned to this bin (3):
- V3.Lp_chr3_0G14292
- V3.Lp_chr5_0G17566
- V3.Lp_chr7_0.1G3144

Identifier: 18.11.3.3
Parent bin: Protein modification > targeting peptide maturation > plastid
